Enzyme: Mark4
Organism: Rattus norvegicus (translated from human by orthology)
Modification: phosphorylation

Substrates and sites (the sources may list a subunit or partner of the modifying enzyme):
1. Crtc2: Ser171 [PhosphoSite]
2. Map4: Ser915 [HPRD, PhosphoSite, phosphoELM]; Ser978 [HPRD, PhosphoSite, phosphoELM]
3. Mapt: Thr542 [SIGNOR; PMID 21204788]; Ser573 [REACH, SIGNOR, Sparser; PMID 27708431, 21204788]
4. Mark4: Thr214 [HPRD, KEA, PhosphoSite, phosphoELM; PMID 17192257]
5. NP+001100482: Ser498 [PhosphoSite, SIGNOR; PMID 34504101]